Lipids in Rhodovibrio salinarum DSM 9154
Subsystem of EMBL GEMs Rhodovibrio salinarum DSM 9154, a genome-scale metabolic model of Rhodovibrio salinarum DSM 9154. It holds 5 reactions and 2 genes.
The model file names no subsystems; reactions are grouped by the subsystem or pathway that their identifiers have in BiGG, VMH, KEGG or MetaCyc, so a group may be only a fragment of its pathway.

reaction | equation | compartment | EC | gene rule | PMID
ACACT5r_1: Acetyl CoA C acyltransferase  decanoyl CoA | Acetyl-CoA + Decanoyl CoA <=> 3-Oxododecanoyl-CoA + CoA | cytosol | 2.3.1.16 | - | -
ACACT6r_1: Acetyl CoA C acyltransferase  dodecanoyl CoA | Acetyl-CoA + Dodecanoyl CoA n C120CoA <=> 3-Oxotetradecanoyl-CoA + CoA | cytosol | - | - | -
ACOAD20: Acyl CoA dehydrogenase  2 methylbutnoyl CoA | O2 + 2 2-Methylbutanoyl-CoA => 2 H2O + 2 Trans-2-Methylbut-2-enoyl-CoA | cytosol | 1.3.99.2 | WP_027287489.1 | -
ACOAD4_1: Acyl CoA dehydrogenase  decanoyl CoA | NAD+ + Decanoyl CoA <=> Trans-Dec-2-enoyl-CoA + H+ + NADH | cytosol | 1.1.1, 1.3.99.3 | WP_027288914.1 | -
ACOAD5_1: Acyl CoA dehydrogenase  dodecanoyl CoA | NAD+ + Dodecanoyl CoA n C120CoA <=> H+ + NADH + Trans Dodec 2 enoyl CoA | cytosol | - | WP_027288914.1 | -

Genes: WP_027287489.1, WP_027288914.1